Phenylalanine, tyrosine and tryptophan biosynthesis - Argiope bruennichi (wasp spider)
KEGG pathway abru00400
Organism: Argiope bruennichi (wasp spider) (Eukaryotes > Animals > other Arthropods > Chelicerates)
The steps and any description are KEGG's general ones. This genome's genes are matched to them by orthology.
Class: Metabolism > Amino acid metabolism

## Reactions
* Phenylpyruvate <=> L-Phenylalanine. L-Phenylalanine + 2-Oxoglutarate <=> Phenylpyruvate + L-Glutamate (R00694, EC 2.6.1.1, 2.6.1.5). Catalysed by tyrosine aminotransferase: 129971349, 129972343; aspartate aminotransferase, cytoplasmic: Got1 (129984292), 129969492; aspartate aminotransferase, mitochondrial: Got2 (129963128).
* 3-(4-Hydroxyphenyl)pyruvate <=> L-Tyrosine. L-Tyrosine + 2-Oxoglutarate <=> 3-(4-Hydroxyphenyl)pyruvate + L-Glutamate (R00734, EC 2.6.1.1, 2.6.1.5). Catalysed by tyrosine aminotransferase: 129971349, 129972343; aspartate aminotransferase, cytoplasmic: Got1, 129969492; aspartate aminotransferase, mitochondrial: Got2.
* L-Phenylalanine => L-Tyrosine. Tetrahydrobiopterin + L-Phenylalanine + Oxygen <=> Dihydrobiopterin + L-Tyrosine + H2O (R01795, EC 1.14.16.1). Catalysed by phenylalanine-4-hydroxylase: 129988669.
